Protein modification > glycosylation > N-linked glycosylation > dolichol-phosphate-linked oligosaccharide precursor assembly > UDP-N-acetylglucosamine-phosphate transferase (ALG7)
Oryza brachyantha, MapMan bin assignment (PLAZA 5.0)

Identifier: 18.1.1.4.1
Parent bin: Protein modification > glycosylation > N-linked glycosylation > dolichol-phosphate-linked oligosaccharide precursor assembly

Genes assigned to this bin (1):
- LOC102718856 (UDP-N-acetylglucosamine--dolichyl-phosphate N-acetylglucosaminephosphotransferase)
